EGF/EGFR signaling
Mus musculus pathway, WikiPathways WP437
This pathway was inferred from Homo sapiens pathway WP437.gpml (WP437_r141382) with a 100.0% conversion rate.
Classified as: epidermal growth factor/neuregulin signaling pathway

Epidermal growth factor receptor (EGFR) also known as ErbB1/HER1 is a member of the ErbB family of receptor tyrosine kinases 
which also includes ErbB2 (Neu, HER2), ErbB3 (HER3) and ErbB4 (HER4). Several ligands such as epidermal growth factor, transforming growth factor-alpha, epigen, 
amphiregulin, betacellulin, heparin-binding EGF and epiregulin are known to specifically bind to EGFR. Epidermal growth factor (EGF) is one of the high affinity 
ligands of EGFR. EGF/EGFR system induces growth, differentiation, migration, adhesion and cell survival through various inter-acting signaling pathways. The binding of 
EGF to the extracellular domain of EGFR induces the dimerization, activation of intrinsic kinase activity and subsequent autophosphorylation of EGFR at multiple residues 
in the cytoplasmic region such as Tyr 1092, Tyr 1172, Tyr 1197, Tyr 1110, Tyr 1016). Activated EGFR recruits various cytoplasmic proteins which transduce and regulate the 
EGFR function. The proteins recruited to active EGFR include many Src homology 2 (SH2) and phosphotyrosine binding (PTB) domain containing proteins which binds to the 
tyrosine phosphorylated residues in EGFR, enzymes which act on EGFR and also various EGFR substrates. One of the adapter proteins, GRB2, binds to the phosphotyrosine 
residue at 1068 and recruits SOS to the membrane. SOS activates GDP/GTP exchange which recruits RAF to the membrane. RAF phosphorylates MEKs, which then activates the 
extracellular signal regulated kinase (ERK). ERK activates a number of transcriptional regulators to induce cell growth and proliferation. GRB2 or other adaptor proteins 
such as GABs recruits PI3Ks, another major mediator of EGFR signaling. PI3Ks convert Phosphatidylinositol-4,5-bisphosphate (PIP2) to Phosphatidylinositol-3,4,5-trisphosphate (PIP3). 
PIP3 binds to PH domain of AKT and recruits it to plasma membrane. PDK1 phosphorylates AKT which in turn regulate the activity of various proteins that mediate cell 
survival. EGFR also activate phospholipase C which hydrolyses PIP2 to generate Inositol trisphosphate (IP3) and 1,2-Diacylglycerol (DAG). IP3 induces the release of Ca2+ 
from endoplasmic reticulum to activate calcium regulated pathways. DAG activates protein kinase C pathway. One of the signaling modules regulated by PKC in EGFR pathway is 
the NFKB module. The protein SRC is a key player in the activation of various pathways such as RAS, PLC and also the STAT proteins in various cells. Other signaling modules 
activated by EGFR include the FAK, JNK, p38MAPK and ERK5 modules. EGFR induces the JNK pathway through the activation of G proteins such as RAC and CDC42 which recruits JNK 
kinases as well as regulate the actin polymerization.  EGFR also translocates from the plasma  membrane to other cellular compartments including nucleus where it directly 
regulate the expression of several genes in cooperation with other transcriptional regulators such as STATs, PCNA and E2F family of proteins. Being a growth, differentiation 
and cell survival factor; mutations and overexpression of EGFR and also the defective regulation of its signal transduction pathways has been established to be associated 
with oncogenesis. Thus, EGFR and its signaling components are promising targets for effective therapy for various cancers. There are several proteins which have been reported 
to regulate the EGFR signaling such as CBL, CSK, PKC and PTEN which promotes endocytosis or reduction in the EGFR activity or its signaling mediators. The major endocytic pathway 
of EGFR is established to be the clathrin coated pits which delivers them to endosomes. The endosomal pathway recycles the membraneous form of EGFR or form multivesicular bodies (MVB) 
and fuse with lysosomes for to the degradation pathway.


Please access this pathway at NetSlim database.

If you use this pathway, please cite the following paper:
Kandasamy, K., Mohan, S. S., Raju, R., Keerthikumar, S., Kumar, G. S. S., Venugopal, A. K., Telikicherla, D., Navarro, J. D., Mathivanan, S., Pecquet, C., Gollapudi, S. K., Tattikota, S. G., Mohan, S., Padhukasahasram, H., Subbannayya, Y., Goel, R., Jacob, H. K. C., Zhong, J., Sekhar, R., Nanjappa, V., Balakrishnan, L., Subbaiah, R., Ramachandra, Y. L., Rahiman, B. A., Prasad, T. S. K., Lin, J., Houtman, J. C. D., Desiderio, S., Renauld, J., Constantinescu, S. N., Ohara, O., Hirano, T., Kubo, M., Singh, S., Khatri, P., Draghici, S., Bader, G. D., Sander, C., Leonard, W. J. and Pandey, A. (2010). NetPath: A public resource of curated signal transduction pathways.  Genome Biology . 11:R3.

Proteins on this pathway have targeted assays available via the CPTAC Assay Portal

Interactions:
- Egfr leads to Erbb2
- Egfr leads to Egfr
- Egfr leads to Internalization, degradation and recycling of EGFR
- Reps2 leads to Ralbp1
- Reps2 leads to Asap1
- Grb10 leads to Map4k1 {P}
- Ptk2 {P} leads to Src
- Src leads to 1700057G04Rik (Plscr1l1)
- 1700057G04Rik (Plscr1l1) leads to (Shc1 {P}, Grb2 {P})
- (Shc1 {P}, Grb2 {P}) leads to Sos1
- Sos1 leads to (Crk, Abl1, Crkl)
- Sos1 leads to Kras {GTP}
- (Crk, Abl1, Crkl) leads to Eps8
- Eps8 leads to (Cdc42 {GTP}, Rac1 {GTP}) (dashed line)
- (Cdc42 {GTP}, Rac1 {GTP}) leads to Pak1 {P} (dashed line)
- Pak1 {P} leads to Ncoa3 {P} (PAK1 phosphorylates NCOA3 and this phosphorylation is critical for its interaction with EGFR and FAK in HeLa and 293T cells.)
- Pak1 {P} leads to Stmn1 {P} (dashed line)
- Pak1 {P} leads to (Map3k1 {P}, Map3k4 {P}) (dashed line)
- Ncoa3 {P} leads to Src ([20159552])
- (Map3k1 {P}, Map3k4 {P}) leads to Mapk8 {P} (dashed line)
- Kras {GTP} leads to Braf {P}
- Braf {P} leads to Raf1
- Raf1 leads to Map2k1 (RAF1 phosphorylates MEK1 at Ser-218 ans Ser-222 upon stimulation of EGF receptor in NIH3T3 and HeLa cells respectively.; RAF1 interacts with MAP2K1 upon stimulation of EGFR with EGF in 293T cells.)
- Cbl {P} leads to Egfr (Ubiquitination of EGFR by CBLB in MDA-MB-468 breast cancer cells under EGF stimulation.)
- Csk {P} leads to Dok2 {P}
- Csk {P} inhibits Src
- Dok2 {P} leads to Rasa1 {P}
- Shc1 leads to 1700057G04Rik (Plscr1l1) (PLSCR1 interacts with SHC1 upon stimulation of EGF receptor with EGF in A431 cells.)
- Shc1 leads to Tnk2 {P}
- Inppl1 {P} leads to PIP2 (dashed line)
- PIP2 leads to PIP3 (dashed line)
- PIP3 leads to PIP2 (dashed line)
- Ptk6 {P} leads to Pxdn
- Jak2 leads to Stat1
- Jak2 leads to Stat3 {P}
- Stat1 leads to Stat3 {P} (STAT1 interacts with STAT3 upon stimulation of EGFR with EGF in HEK293 cells.)
- Stat1 leads to Stat1 {P} (dashed line)
- Stat3 {P} leads to Pias3
- Stat3 {P} leads to Stat3 {P} (dashed line)
- Pias3 leads to Pias3 (dashed line)
- Stat3 {P} -> mt-Co2 (COX2) (transcription/translation)
- Jak1 leads to Stat1
- Jak1 leads to Stat3 {P}
- Cbl leads to Egfr (Ubiquitination of EGFR by CBLB in MDA-MB-468 breast cancer cells under EGF stimulation.)
- Cbl leads to Sh3kbp1
- Egfr leads to Src {P} (EGF stimulates the interaction between EGFR and SRC in COS and NIH 3T3 cells)
- Egfr leads to Eps8 (Phosphorylation of EPS8 by EGFR under stimulation in NIH-3T3 cells.; EGF stimulates the interaction between EGFR and EPS8 in 3T3 cells.)
- Egfr leads to 1700057G04Rik (Plscr1l1) (PLSCR1 interacts with EGFR upon stimulation of EGF receptor with EGF in A431 cells.)
- Egfr leads to Tnk2 {P}
- Egfr leads to Atxn2 (EGF stimulates the interacts of EGFR and ATXN2 in mouse brain.)
- Src {P} leads to Cav2
- Src {P} leads to 1700057G04Rik (Plscr1l1) (SRC phosphorylates PLSCR1 at Tyr-69 and Tyr-74 upon EGF receptor stimulation in A431 cells.)
- Sh3kbp1 leads to Asap1
- Sh3kbp1 leads to Inpp5d
- Sh3kbp1 leads to Sh3gl2
- Plcg1 {P} leads to Ptk2b {P} (dashed line)
- Ptk2b {P} leads to Pxdn
- Dnm1 leads to Sh3gl3
- IP3 leads to Ca2+ (dashed line)
- Ca2+ leads to Camk2a (dashed line)
- Camk2a leads to Egfr
- DAG leads to Prkca {P} (dashed line)
- Prkca {P} leads to Pbp2
- Pbp2 inhibits Raf1
- Mapk14 {P} leads to Prkcd {P}
- Mapk14 {P} leads to Elk1 {P} (dashed line)
- Prkcd {P} leads to Sp1
- Sp1 leads to Sp1 {P} (dashed line)
- Sp1 {P} leads to Jun
- Jun leads to Fos
- (Prkcz {P}, Prkci {P}, Prkca {P}, Prkcb {P}) leads to Mtor {P} (dashed line)
- (Prkcz {P}, Prkci {P}, Prkca {P}, Prkcb {P}) leads to NFKB pathway (dashed line)
- Mtor {P} leads to Rps6kb1 {P}
- Mtor {P} leads to Eif4ebp1 {P}
- Egfr leads to Stat3 {P}
- Egfr leads to E2f1
- Egfr leads to Pcna
- E2f1 -> Mybl2 RNA (transcription/translation)
- Stat5a {P} -> Aurka RNA (transcription/translation)
- Nedd8 leads to Egfr
- Egfr leads to Iqsec1 + Errfi1 {P}
- Egfr leads to Vav2 {P}
- Egfr leads to Eps15 {Ub, P} (EGFR phosphorylates EPS15 at Tyr-850 in COS7 and HeLa cells respectively.; EPS15 interacts with EGFR upon EGF stimulation in HER14 cells.)
- Egfr leads to Cav2 (EGFR interacts CAV1)
- Egfr leads to Hgs {P, Ub} (12953068 15828871 11687594 15314609 19534553)
- Iqsec1 leads to Arf6 {GTP}
- Arf6 {GTP} leads to Asap1
- Vav2 {P} leads to Ralbp1 (dashed line)
- Ptpn12 leads to Jak2
- Grb2 {P} leads to Reps2
- Grb2 {P} leads to Sos1
- Sos1 leads to Hras {GTP}
- Sos1 leads to Abi1
- Abi1 leads to Eps8
- Grb2 {P} leads to Ptpn11 {P}
- Ptpn11 {P} leads to Egfr (SHP2 dephosphorylates EGFR phosphorylated at Tyr 992)
- Ptpn11 {P} leads to Gab1 {P} (10788507, 8596638, 14665621)
- Ptpn11 {P} leads to Pxdn
- (Shc1 {P}, Grb2 {P}) leads to Gab1 {P}
- (Shc1 {P}, Grb2 {P}) leads to Plcg1 {P}
- (Shc1 {P}, Grb2 {P}) leads to Pik3r1
- Cblc leads to Plcg1 {P}
- Cblc leads to Pik3r1
- Nck2 leads to Dok2 {P}
- Nck2 leads to Pak1 {P} (20159588, 20159552)
- Shc1 {P} leads to (Crk, Abl1, Crkl)
- Cav1 leads to Dnm1 + Pld1
- Stam {P} leads to Usp8
- Usp8 leads to Egfr
- Usp6nl leads to Eps8
- Usp6nl leads to Rab5a
- Rab5a leads to Rin1 {P}
- Src leads to Egfr (SRC phosphorylates EGFR at Tyr869 and 1125 in NeoR and 5HR cells)
- Src leads to Gab2 {P}
- Src leads to Plcg1 {P}
- Src leads to Sh2d2a (dashed line)
- Src leads to Stat5b {P} (dashed line)
- Gab2 {P} leads to Pik3r1
- Sh2d2a leads to Map3k2 {p}
- Map3k2 {p} leads to Map2k5
- Map2k5 leads to Mapk7
- Mapk7 leads to Gja1
- Mapk7 leads to Mapk7 (dashed line)
- Mapk7 leads to (Mef2d, Mef2a, Mef2c) (dashed line)
- Mapk7 leads to Elk4
- (Vav2 {P}, Vav3 {P}, Vav1 {P}) leads to (Cdc42 {GTP}, Rac1 {GTP}) (dashed line)
- Cblc leads to Atxn2
- Bcar1 {P} leads to Crk
- Bcar1 {P} leads to Rac1 {GTP} (dashed line)
- Pld1 leads to Dnm1
- Sos2 leads to Hras {GTP}
- Hras {GTP} leads to Ralgds
- Hras {GTP} leads to Ralb {GTP} + Rala {GTP} (dashed line)
- Hras {GTP} leads to Raf1
- Hras {GTP} leads to (Map3k1 {P}, Map3k4 {P})
- Ralgds leads to Rap1a {GTP}
- Rap1a {GTP} leads to Ralb {GTP} (dashed line)
- Ralb {GTP} leads to Ralbp1
- Ralbp1 leads to (Cdc42 {GTP}, Rac1 {GTP}) (dashed line)
- Arhgef1 leads to Sh3kbp1
- Stxbp1 inhibits Pld2
- Plce1 leads to Hras {GTP}
- Plce1 leads to Rap1a {GTP}
- Itch leads to Sh3gl2
- Nedd4 leads to Tnk2 {P}
- Pld1 leads to Rala {GTP}
- Ndufa13 inhibits Stat3 {P}
- Pik3c2b leads to Pdpk1 (dashed line)
- Pdpk1 leads to Akt1 {P}
- Pdpk1 leads to (Prkcz {P}, Prkci {P}, Prkca {P}, Prkcb {P}) (dashed line)
- Akt1 {P} inhibits Foxo4 (this step inhibits Foxo1)
- Akt1 {P} leads to Mtor {P}
- Stat5a leads to Stat5b {P} (dashed line)
- Cdc42 {GTP} leads to Rock1 (dashed line)
- Cdc42 {GTP} leads to (Map3k1 {P}, Map3k4 {P}) (dashed line)
- Rock1 leads to Limk2 (dashed line)
- Limk2 leads to Cfl1
- Cfl1 leads to Regulation of actin polymerization (dashed line)
- Rictor {P} leads to (Prkcz {P}, Prkci {P}, Prkca {P}, Prkcb {P})
- Prkcz {P} leads to Mapk7 (PRKCI interacts with ERK5 upon EGF stimulation in HEK293 cells.)
- Map2k2 leads to Mapk1
- Map2k2 leads to Map2k1 (dashed line)
- Mapk1 leads to Ptpn5
- Mapk1 leads to Rps6ka5 {P}
- Ptpn5 leads to Mapk1
- Mapk9 {P} leads to Mapk8 {P} (dashed line)
- Mapk8 {P} leads to Jund (dashed line)
- Jund leads to Fos (JUND interacts with FOS upon stimulation of EGFR with EGF in JEG3 cells.)
- Rps6ka3 {P} leads to Rps6ka3 (dashed line)
- Rps6ka3 leads to Creb1
- Rps6ka3 leads to Atf1
- Mapk4 leads to Mapk1 (dashed line)
- Mapk4 leads to Elk1 {P}
- Mapk4 leads to Jun
- Mapk4 leads to Jund
- Mapk9 {P} leads to Jun
- Map3k3 leads to Map3k3
- Map3k3 leads to Map2k5

Genes and proteins (162): Shc1, Stat5a, Rala, Nedd4, Elk4, Mapk1, Mapk8, Arhgef1, Stmn1, Stat1, Eps15l1, Sh3gl3, Egf, Inpp5d, Ptpn5, Atf1, Grb10, Errfi1, Ndufa13, Map3k1, Ptk6, Gm1604b, Csk, Pcna, Kras, Limk2, Rasa1, Arf6, Iqgap1, Egfr, Sp1, Braf, Dok2, Ptprr, Crk, Sh2d2a, Mapk9, Nos3, Rps6ka3, Rin1, Cav2, E2f1, Vav2, Sos2, Ptpn12, Mtor, Nck2, Map3k3, Ralgds, Vav3, Camk2a, Stat3, Mapk4, Sos1, Gab2, Rap1a, Twist1, Jak1, Cdc42, Ncoa3, Atxn2, Rab5a, Rps6kb1, Mapk14, Asap1, Synj1, Map2k1, Raf1, Epn1, Mybl2, Nck1, Stambp, Cav1, Stam2, Hgs, Map2k2, Creb1, Plcg1, Erbb2, Spry2, Inppl1, Aurka, Eif4ebp1, Map4k1, Rictor, Usp6nl, Rps6ka5, Ptk2b, Pik3r2, Pld2, Eps8, Rac1, Abi1, Plscr1l1, Pik3r1, Mef2d, Gab1, Plce1, Pld1, Dnm1, Jun, Pias3, Sh3gl2, Rps6ka1, Rock1, Map3k4, Prkcd, Ap2b1, Akt1, Foxo1, Vav1, Prkcz, Ralb, Fos, Prkci, Prkca, Src, Itch, Abl1, Ralbp1, Mapk7, Reps2, Jund, Grb2, Eps15, Usp8, Ap2a1, Hras, Pdpk1, Iqsec1, Pbp2, Sh3kbp1, Tnk2, Ptpn11, Ap2s1, Prkcb, COX2, Foxo4, Fosb, Pten, Nedd8, Stam, Gja1, Crkl, Jak2, Map2k5, Bcar1, Map3k2, Elk1, Stat5b, Pik3c2b, Stxbp1, Cblb, Cbl, Cblc, Pak1, Cfl1, Ptk2, Ap2m1, Mef2a, Pxdn, Mef2c

Diagram labels: EGF/EGFR signaling pathway; PIP2; Endosome/Multivesicular bodies/Lysozome; Label; LEGEND; LabelCa2+; Protein; mRNA; Enzyme complex; Protein - protein dissociation; Leads to through unknown mechanism; Negative regulation of gene expression; Auto catalysis; Demethylation; Palmitoylation; Proteolytic cleavage; Induced catalysis; Induced activation; Small molecule; Molecule; Translocation; Plasma membrane; Cytoplasm; ERK1/2, ERK5, p38MAPK, JNK and NFKB mediated gene expression; Mol. Association; Extracellular; Endosome; Direct. Phospho; Endoplasmic reticulum; Golgi apparatus; Direct. Ubiquit; Mitochondrion; Nucleus; Direct. Inhibit; Transcript regulat; Direct sumoylat; Direct dephospho; Direct deubiquit